Organism: Yersinia ruckeri. Proteins placed by automatic annotation (unreviewed entries).

Sub-pathway: 3-deoxy-D-manno-octulosonate from D-ribulose 5-phosphate
Step 2 of 3: 3-deoxy-8-phosphooctulonate synthase (EC 2.5.1.55). Genes: kdsA (NCTC10476_00543, A0A085U8D9)
  D-arabinose 5-phosphate + phosphoenolpyruvate + H2O = 3-deoxy-alpha-D-manno-2-octulosonate-8-phosphate + phosphate [RHEA:14053]
Step 3 of 3: 3-deoxy-manno-octulosonate-8-phosphatase (EC 3.1.3.45). Genes: kdsC (NCTC10476_02535, A0A085UAR6)
  3-deoxy-alpha-D-manno-2-octulosonate-8-phosphate + H2O = 3-deoxy-alpha-D-manno-oct-2-ulosonate + phosphate [RHEA:11500]

Pathway: 3-deoxy-D-manno-octulosonate biosynthesis (carbohydrate biosynthesis) in Yersinia ruckeri.
